# Tyrosine metabolism - Clostridium septicum
KEGG pathway csep00350
Organism: Clostridium septicum (Prokaryotes > Bacteria > Clostridia > Clostridium)
The steps and any description are KEGG's general ones. This genome's genes are matched to them by orthology.
Class: Metabolism > Amino acid metabolism

Reactions
- L-Tyrosine <=> 3-(4-Hydroxyphenyl)pyruvate. L-Tyrosine + 2-Oxoglutarate <=> 3-(4-Hydroxyphenyl)pyruvate + L-Glutamate (R00734, EC 2.6.1.1, 2.6.1.9). Catalysed by aspartate aminotransferase: CP523_02785; histidinol-phosphate aminotransferase: CP523_06400, CP523_11815, hisC (CP523_13030).
- 3,4-Dihydroxyphenylethyleneglycol <=> 3,4-Dihydroxymandelaldehyde. 3,4-Dihydroxyphenylethyleneglycol + NAD+ <=> 3,4-Dihydroxymandelaldehyde + NADH + H+ (R04880, EC 1.1.1.1). Catalysed by acetaldehyde dehydrogenase / alcohol dehydrogenase: CP523_01205.
